Phenylacetate degradation in Asanoa ishikariensis

Class: Aromatic compound metabolism. Proteins placed by automatic annotation (unreviewed entries).

Member: phenylacetate--CoA ligase (EC 6.2.1.30). Genes: SAMN05421684_5177 (A0A1H3T5A3)
  2-phenylacetate + ATP + CoA = phenylacetyl-CoA + AMP + diphosphate [RHEA:20956]
